Pathway: Polyketide sugar unit biosynthesis - Clostridium tagluense
KEGG pathway ctag00523
Organism: Clostridium tagluense (Prokaryotes > Bacteria > Clostridia > Clostridium)
Genes are placed on KEGG's reference pathway by orthology. The organism may not use every step.
Class: Metabolism > Metabolism of terpenoids and polyketides

## dTDP-L-Rha biosynthesis, Glc-1P => dTDP-L-Rha (module M00793, complete in this genome)
Step 1: D-Glucose 1-phosphate => dTDP-glucose. dTTP + D-Glucose 1-phosphate <=> Diphosphate + dTDP-glucose (R02328, EC 2.7.7.24). Catalysed by glucose-1-phosphate thymidylyltransferase: LL095_05990, rfbA (LL095_18340), rfbA (LL095_20060).
Step 2: dTDP-glucose => dTDP-4-oxo-6-deoxy-D-glucose. dTDP-glucose <=> dTDP-4-oxo-6-deoxy-D-glucose + H2O (R06513, EC 4.2.1.46). Catalysed by dTDP-glucose 4,6-dehydratase: rfbB (LL095_18330), rfbB (LL095_20055).
Step 3: dTDP-4-oxo-6-deoxy-D-glucose <=> dTDP-4-dehydro-beta-L-rhamnose (R06514, EC 5.1.3.13). Catalysed by dTDP-4-dehydrorhamnose 3,5-epimerase: rfbC (LL095_18335), rfbC (LL095_20050).
Step 4: dTDP-4-dehydro-beta-L-rhamnose => dTDP-L-rhamnose. dTDP-L-rhamnose + NADP+ <=> dTDP-4-dehydro-beta-L-rhamnose + NADPH + H+ (R02777, EC 1.1.1.133). Catalysed by dTDP-4-dehydrorhamnose reductase: LL095_06080, rfbD (LL095_19970), LL095_16150.

## Modules complete in this genome
- dTDP-L-Rha biosynthesis, Glc-1P => dTDP-L-Rha (M00793)
